Flavobacterium_frigidarium_S26_bc22_testmultiplegenomes (TheMEMOLab/SalmonMicrobialGenomeAtlas_SMGA): Fatty acid biosynthesis
Organism: Flavobacterium frigidarium
34 reactions and 19 genes.
The model file names no subsystems; reactions are grouped by the subsystem or pathway that their identifiers have in BiGG, VMH, KEGG or MetaCyc, so a group may be only a fragment of its pathway.

1. Acetyl CoA carbon dioxide ligase ADP forming (R_rxn00533), EC 6.4.1.2
   ATP + Bicarbonate + Acetyl-CoA -> H+ + ADP + Phosphate + Malonyl CoA  (cytosol)
   Genes: Flavobacterium_frigidarium_S26_bc22__testmultiplegenomes.RAST.CDS.847 or Flavobacterium_frigidarium_S26_bc22__testmultiplegenomes.RAST.CDS.1260 or Flavobacterium_frigidarium_S26_bc22__testmultiplegenomes.RAST.CDS.758

2. Malonyl CoA acyl carrier protein S malonyltransferase (R_rxn05465), EC 2.3.1.39, 2.3.1.85, 2.3.1.86
   H+ + Malonyl CoA + ACP <-> CoA + Malonyl-[acyl-carrier protein]  (cytosol)
   Genes: (Flavobacterium_frigidarium_S26_bc22__testmultiplegenomes.RAST.CDS.1858 or Flavobacterium_frigidarium_S26_bc22__testmultiplegenomes.RAST.CDS.3246) or Flavobacterium_frigidarium_S26_bc22__testmultiplegenomes.RAST.CDS.2221

3. Octanoyl acyl carrier protein malonyl acyl carrier protein C acyltransferase decarboxylating (R_rxn05343), EC 2.3.1.179, 2.3.1.180, 2.3.1.41
   Octanoyl-ACP (n-C8:0ACP) + Malonyl-[acyl-carrier protein] -> CO2 + 3 Oxodecanoyl acyl carrier protein + ACP  (cytosol)
   Genes: Flavobacterium_frigidarium_S26_bc22__testmultiplegenomes.RAST.CDS.3245 or (Flavobacterium_frigidarium_S26_bc22__testmultiplegenomes.RAST.CDS.1857 or Flavobacterium_frigidarium_S26_bc22__testmultiplegenomes.RAST.CDS.1531)

4. 3R 3 Hydroxydecanoyl acyl carrier protein NADP plus oxidoreductase (R_rxn05338), EC 1.1.1.100, 2.3.1.85, 2.3.1.86
   NADP+ + 3R 3 Hydroxydecanoyl acyl carrier protein <-> H+ + NADPH + 3 Oxodecanoyl acyl carrier protein  (cytosol)
   Genes: Flavobacterium_frigidarium_S26_bc22__testmultiplegenomes.RAST.CDS.56

5. acetyl CoA acyl carrier protein S acetyltransferase (R_rxn05349), EC 2.3.1.179, 2.3.1.180, 2.3.1.38
   Acetyl-CoA + ACP <-> CoA + Acetyl-ACP  (cytosol)
   Genes: Flavobacterium_frigidarium_S26_bc22__testmultiplegenomes.RAST.CDS.1858 or Flavobacterium_frigidarium_S26_bc22__testmultiplegenomes.RAST.CDS.3246

6. Acyl acyl carrier protein malonyl acyl carrier protein C acyltransferase decarboxylating (R_rxn05347), EC 2.3.1.179, 2.3.1.180, 2.3.1.41
   Malonyl-[acyl-carrier protein] + Acetyl-ACP -> CO2 + Acetoacetyl-ACP + ACP  (cytosol)
   Genes: Flavobacterium_frigidarium_S26_bc22__testmultiplegenomes.RAST.CDS.3245 or (Flavobacterium_frigidarium_S26_bc22__testmultiplegenomes.RAST.CDS.1531 or Flavobacterium_frigidarium_S26_bc22__testmultiplegenomes.RAST.CDS.1857)

7. Acyl carrier protein acetyltransferase (R_rxn05458)
   H+ + CoA + Palmitoyl-ACP (n-C16:0ACP) <-> Palmitoyl-CoA (n-C16:0CoA) + ACP  (cytosol)
   Genes: Flavobacterium_frigidarium_S26_bc22__testmultiplegenomes.RAST.CDS.2221

8. 3R 3 Hydroxybutanoyl acyl carrier protein NADP plus oxidoreductase (R_rxn05339), EC 1.1.1.100, 2.3.1.85, 2.3.1.86
   NADP+ + 3R 3 Hydroxybutanoyl acyl carrier protein <-> NADPH + Acetoacetyl-ACP  (cytosol)
   Genes: Flavobacterium_frigidarium_S26_bc22__testmultiplegenomes.RAST.CDS.56

9. Tetradecanoyl acyl carrier protein malonyl acyl carrier protein C acyltransferase decarboxylating (R_rxn05344), EC 2.3.1.179, 2.3.1.180, 2.3.1.41
   Myristoyl-ACP (n-C14:0ACP) + Malonyl-[acyl-carrier protein] -> CO2 + 3 Oxohexadecanoyl acp + ACP  (cytosol)
   Genes: Flavobacterium_frigidarium_S26_bc22__testmultiplegenomes.RAST.CDS.3245 or (Flavobacterium_frigidarium_S26_bc22__testmultiplegenomes.RAST.CDS.1857 or Flavobacterium_frigidarium_S26_bc22__testmultiplegenomes.RAST.CDS.1531)

10. 3R 3 Hydroxypalmitoyl acyl carrier protein NADP plus oxidoreductase (R_rxn05336), EC 1.1.1.100, 2.3.1.85, 2.3.1.86
   NADP+ + 3R 3 Hydroxypalmitoyl acyl carrier protein <-> NADPH + 3 Oxohexadecanoyl acp  (cytosol)
   Genes: Flavobacterium_frigidarium_S26_bc22__testmultiplegenomes.RAST.CDS.56

11. dodecanoyl acyl carrier protein malonyl acyl carrier protein C acyltransferase decarboxylating (R_rxn05345), EC 2.3.1.179, 2.3.1.180, 2.3.1.41
   Dodecanoyl-ACP (n-C12:0ACP) + Malonyl-[acyl-carrier protein] -> CO2 + 3 Oxotetradecanoyl acyl carrier protein + ACP  (cytosol)
   Genes: Flavobacterium_frigidarium_S26_bc22__testmultiplegenomes.RAST.CDS.3245 or (Flavobacterium_frigidarium_S26_bc22__testmultiplegenomes.RAST.CDS.1531 or Flavobacterium_frigidarium_S26_bc22__testmultiplegenomes.RAST.CDS.1857)

12. 3R 3 Hydroxytetradecanoyl acyl carrier protein NADP plus oxidoreductase (R_rxn05342), EC 1.1.1.100, 2.3.1.85, 2.3.1.86
   NADP+ + (R)-3-Hydroxytetradecanoyl-[acyl-carrier protein] <-> NADPH + 3 Oxotetradecanoyl acyl carrier protein  (cytosol)
   Genes: Flavobacterium_frigidarium_S26_bc22__testmultiplegenomes.RAST.CDS.56

13. butyryl acyl carrier protein malonyl acyl carrier protein C acyltransferase decarboxylating (R_rxn05346), EC 2.3.1.179, 2.3.1.180, 2.3.1.41
   Butyryl-ACP (n-C4:0ACP) + Malonyl-[acyl-carrier protein] -> CO2 + 3 Oxohexanoyl acyl carrier protein + ACP  (cytosol)
   Genes: Flavobacterium_frigidarium_S26_bc22__testmultiplegenomes.RAST.CDS.3245 or (Flavobacterium_frigidarium_S26_bc22__testmultiplegenomes.RAST.CDS.1531 or Flavobacterium_frigidarium_S26_bc22__testmultiplegenomes.RAST.CDS.1857)

14. 3R 3 Hydroxyhexanoyl acyl carrier protein NADP plus oxidoreductase (R_rxn05337), EC 1.1.1.100, 2.3.1.85, 2.3.1.86
   NADP+ + 3 Hydroxyhexanoyl acp <-> NADPH + 3 Oxohexanoyl acyl carrier protein  (cytosol)
   Genes: Flavobacterium_frigidarium_S26_bc22__testmultiplegenomes.RAST.CDS.56

15. Decanoyl acyl carrier protein malonyl acyl carrier protein C acyltransferase decarboxylating (R_rxn05348), EC 2.3.1.179, 2.3.1.180, 2.3.1.41
   Decanoyl-ACP (n-C10:0ACP) + Malonyl-[acyl-carrier protein] -> CO2 + 3 Oxododecanoyl acyl carrier protein + ACP  (cytosol)
   Genes: Flavobacterium_frigidarium_S26_bc22__testmultiplegenomes.RAST.CDS.3245 or (Flavobacterium_frigidarium_S26_bc22__testmultiplegenomes.RAST.CDS.1531 or Flavobacterium_frigidarium_S26_bc22__testmultiplegenomes.RAST.CDS.1857)

16. 3R 3 Hydroxydodecanoyl acyl carrier protein NADP plus oxidoreductase (R_rxn05340), EC 1.1.1.100, 2.3.1.85, 2.3.1.86
   NADP+ + 3 Hydroxydodecanoyl acyl carrier protein <-> NADPH + 3 Oxododecanoyl acyl carrier protein  (cytosol)
   Genes: Flavobacterium_frigidarium_S26_bc22__testmultiplegenomes.RAST.CDS.56

17. hexanoyl acyl carrier protein malonyl acyl carrier protein C acyltransferase decarboxylating (R_rxn05350), EC 2.3.1.179, 2.3.1.180, 2.3.1.41
   H+ + Hexanoyl-ACP (n-C6:0ACP) + Malonyl-[acyl-carrier protein] -> CO2 + 3 Oxooctanoyl acyl carrier protein + ACP  (cytosol)
   Genes: Flavobacterium_frigidarium_S26_bc22__testmultiplegenomes.RAST.CDS.3245 or (Flavobacterium_frigidarium_S26_bc22__testmultiplegenomes.RAST.CDS.1857 or Flavobacterium_frigidarium_S26_bc22__testmultiplegenomes.RAST.CDS.1531)

18. 3R 3 Hydroxyoctanoyl acyl carrier protein NADP plus oxidoreductase (R_rxn05341), EC 1.1.1.100, 2.3.1.85, 2.3.1.86
   NADP+ + 3 Hydroxyoctanoyl acyl carrier protein <-> H+ + NADPH + 3 Oxooctanoyl acyl carrier protein  (cytosol)
   Genes: Flavobacterium_frigidarium_S26_bc22__testmultiplegenomes.RAST.CDS.56

19. FabH (R_rxn08766), EC 2.3.1.180
   Acetyl-CoA + Malonyl-[acyl-carrier protein] -> CO2 + CoA + Acetoacetyl-ACP  (cytosol)
   Genes: Flavobacterium_frigidarium_S26_bc22__testmultiplegenomes.RAST.CDS.1935 or Flavobacterium_frigidarium_S26_bc22__testmultiplegenomes.RAST.CDS.1159 or Flavobacterium_frigidarium_S26_bc22__testmultiplegenomes.RAST.CDS.1012

20. Tetradecanoyl acyl carrier protein malonyl CoA C acyltransferasedecarboxylating oxoacyl and enoyl reducing (R_rxn05323), EC 1.3.1.9, 2.3.1.86
   2 H+ + NADH + Trans-Tetradec-2-enoyl-[acyl-carrier protein] -> NAD+ + Myristoyl-ACP (n-C14:0ACP)  (cytosol)
   Genes: Flavobacterium_frigidarium_S26_bc22__testmultiplegenomes.RAST.CDS.2868 or Flavobacterium_frigidarium_S26_bc22__testmultiplegenomes.RAST.CDS.2871

21. 3R 3 Hydroxybutanoyl acyl carrier protein hydro lyase (R_rxn05329), EC 4.2.1.58
   3R 3 Hydroxybutanoyl acyl carrier protein <-> H2O + But-2-enoyl-[acyl-carrier protein]  (cytosol)
   Genes: Flavobacterium_frigidarium_S26_bc22__testmultiplegenomes.RAST.CDS.64 or Flavobacterium_frigidarium_S26_bc22__testmultiplegenomes.RAST.CDS.3244

22. Butyryl acyl carrier protein malonyl CoA C acyltransferasedecarboxylating oxoacyl and enoyl reducing (R_rxn05322), EC 1.3.1.9, 2.3.1.86
   2 H+ + NADH + But-2-enoyl-[acyl-carrier protein] -> NAD+ + Butyryl-ACP (n-C4:0ACP)  (cytosol)
   Genes: Flavobacterium_frigidarium_S26_bc22__testmultiplegenomes.RAST.CDS.2868 or Flavobacterium_frigidarium_S26_bc22__testmultiplegenomes.RAST.CDS.2871

23. 3R 3 Hydroxybutanoyl acyl carrier protein hydro lyase (R_rxn05330), EC 2.3.1.85, 2.3.1.86, 4.2.1.58
   3 Hydroxyhexanoyl acp <-> H2O + Trans Hex 2 enoyl acp  (cytosol)
   Genes: Flavobacterium_frigidarium_S26_bc22__testmultiplegenomes.RAST.CDS.64 or Flavobacterium_frigidarium_S26_bc22__testmultiplegenomes.RAST.CDS.3244

24. Hexanoyl acyl carrier protein malonyl CoA C acyltransferasedecarboxylating oxoacyl and enoyl reducing (R_rxn05326), EC 1.3.1.9, 2.3.1.86
   H+ + NADH + Trans Hex 2 enoyl acp -> NAD+ + Hexanoyl-ACP (n-C6:0ACP)  (cytosol)
   Genes: Flavobacterium_frigidarium_S26_bc22__testmultiplegenomes.RAST.CDS.2868 or Flavobacterium_frigidarium_S26_bc22__testmultiplegenomes.RAST.CDS.2871

25. 3R 3 Hydroxybutanoyl acyl carrier protein hydro lyase (R_rxn05331), EC 2.3.1.85, 2.3.1.86, 4.2.1.58
   3 Hydroxydodecanoyl acyl carrier protein <-> H2O + Trans Dodec 2 enoyl acyl carrier protein  (cytosol)
   Genes: Flavobacterium_frigidarium_S26_bc22__testmultiplegenomes.RAST.CDS.64 or Flavobacterium_frigidarium_S26_bc22__testmultiplegenomes.RAST.CDS.3244

26. Dodecanoyl acyl carrier protein malonyl CoA C acyltransferasedecarboxylating oxoacyl and enoyl reducing (R_rxn05324), EC 1.3.1.9, 2.3.1.86
   2 H+ + NADH + Trans Dodec 2 enoyl acyl carrier protein -> NAD+ + Dodecanoyl-ACP (n-C12:0ACP)  (cytosol)
   Genes: Flavobacterium_frigidarium_S26_bc22__testmultiplegenomes.RAST.CDS.2868 or Flavobacterium_frigidarium_S26_bc22__testmultiplegenomes.RAST.CDS.2871

27. 3R 3 Hydroxypalmitoyl acyl carrier protein hydro lyase (R_rxn05332), EC 2.3.1.85, 2.3.1.86, 4.2.1.61
   3R 3 Hydroxypalmitoyl acyl carrier protein <-> H2O + Trans-Hexadec-2-enoyl-[acyl-carrier protein]  (cytosol)
   Genes: Flavobacterium_frigidarium_S26_bc22__testmultiplegenomes.RAST.CDS.64 or Flavobacterium_frigidarium_S26_bc22__testmultiplegenomes.RAST.CDS.3244

28. Hexadecanoyl acyl carrier protein malonyl CoA C acyltransferasedecarboxylating oxoacyl and enoyl reducing (R_rxn05328), EC 1.3.1.9, 2.3.1.86
   H+ + NADH + Trans-Hexadec-2-enoyl-[acyl-carrier protein] -> NAD+ + Palmitoyl-ACP (n-C16:0ACP)  (cytosol)
   Genes: Flavobacterium_frigidarium_S26_bc22__testmultiplegenomes.RAST.CDS.2868 or Flavobacterium_frigidarium_S26_bc22__testmultiplegenomes.RAST.CDS.2871

29. Oleoyl acyl carrier protein hydrolase (R_rxn06033), EC 2.3.1.85, 3.1.2.14
   H2O + Palmitoyl-ACP (n-C16:0ACP) -> Hexadecanoate (n-C16:0) + ACP  (cytosol)
   Genes: Flavobacterium_frigidarium_S26_bc22__testmultiplegenomes.RAST.CDS.2876

30. Palmitate CoA ligase AMP forming (R_rxn00947), EC 6.2.1.3
   ATP + CoA + Hexadecanoate (n-C16:0) -> H+ + Diphosphate + AMP + Palmitoyl-CoA (n-C16:0CoA)  (cytosol)
   Genes: Flavobacterium_frigidarium_S26_bc22__testmultiplegenomes.RAST.CDS.686

31. 3R 3 Hydroxybutanoyl acyl carrier protein hydro lyase (R_rxn05333), EC 2.3.1.85, 2.3.1.86, 4.2.1.58
   3R 3 Hydroxydecanoyl acyl carrier protein -> H2O + H+ + Trans Dec 2 enoyl acyl carrier protein  (cytosol)
   Genes: unknown gene

32. Decanoyl acyl carrier protein malonyl CoA C acyltransferasedecarboxylating oxoacyl and enoyl reducing (R_rxn05327), EC 1.3.1.9, 2.3.1.86
   2 H+ + NADH + Trans Dec 2 enoyl acyl carrier protein -> NAD+ + Decanoyl-ACP (n-C10:0ACP)  (cytosol)
   Genes: Flavobacterium_frigidarium_S26_bc22__testmultiplegenomes.RAST.CDS.2868 or Flavobacterium_frigidarium_S26_bc22__testmultiplegenomes.RAST.CDS.2871

33. 3R 3 Hydroxybutanoyl acyl carrier protein hydro lyase (R_rxn05334), EC 2.3.1.85, 2.3.1.86, 4.2.1.58
   3 Hydroxyoctanoyl acyl carrier protein <-> H2O + Trans Oct 2 enoyl acp  (cytosol)
   Genes: Flavobacterium_frigidarium_S26_bc22__testmultiplegenomes.RAST.CDS.64 or Flavobacterium_frigidarium_S26_bc22__testmultiplegenomes.RAST.CDS.3244

34. Octanoyl acyl carrier protein malonyl CoA C acyltransferasedecarboxylating oxoacyl and enoyl reducing (R_rxn05325), EC 1.3.1.9, 2.3.1.86
   H+ + NADH + Trans Oct 2 enoyl acp -> NAD+ + Octanoyl-ACP (n-C8:0ACP)  (cytosol)
   Genes: Flavobacterium_frigidarium_S26_bc22__testmultiplegenomes.RAST.CDS.2868 or Flavobacterium_frigidarium_S26_bc22__testmultiplegenomes.RAST.CDS.2871